# Glutathione metabolism - Yoonia rhodophyticola
KEGG pathway yrh00480
Organism: Yoonia rhodophyticola (Prokaryotes > Bacteria > Alphaproteobacteria > Yoonia)
Projected from a reference pathway through KEGG orthologs, so not all of it need apply to this organism.
Only part of this genome's gene assignments is listed here.
Class: Metabolism > Metabolism of other amino acids

[Glutathione biosynthesis, glutamate => glutathione (module M00118, complete in this genome)]
1. L-Glutamate => gamma-L-Glutamyl-L-cysteine. ATP + L-Glutamate + L-Cysteine <=> ADP + Orthophosphate + gamma-L-Glutamyl-L-cysteine (R00894, EC 6.3.2.2). Catalysed by glutamate---cysteine ligase: AABB31_07815.
2. gamma-L-Glutamyl-L-cysteine => Glutathione. ATP + gamma-L-Glutamyl-L-cysteine + Glycine <=> ADP + Orthophosphate + Glutathione (R00497, EC 6.3.2.3). Catalysed by glutathione synthase: gshB (AABB31_20535).

[Further reactions]
NADPH + Glutathione disulfide => NADP+ + Glutathione. 2 Glutathione + NADP+ <=> Glutathione disulfide + NADPH + H+ (R00115, EC 1.8.1.7). Catalysed by glutathione reductase (NADPH): gor (AABB31_18385).
Glutathione => Cys-Gly + L-Glutamate. Glutathione + H2O <=> Cys-Gly + L-Glutamate (R00494, EC 3.4.19.13). Catalysed by gamma-glutamyltranspeptidase / glutathione hydrolase: AABB31_21835.
Cys-Gly => Glycine + L-Cysteine. Cys-Gly + H2O <=> L-Cysteine + Glycine (R00899, EC 3.4.11.2). Catalysed by aminopeptidase N: pepN (AABB31_17955).
Glutathione + L-Amino acid => (5-L-Glutamyl)-L-amino acid + Cys-Gly. Glutathione + L-Amino acid <=> Cys-Gly + (5-L-Glutamyl)-L-amino acid (R01262, EC 2.3.2.2). Catalysed by gamma-glutamyltranspeptidase / glutathione hydrolase: AABB31_21835.
R-S-Glutathione => R-S-Cysteinylglycine + L-Glutamate. R-S-Glutathione + H2O <=> R-S-Cysteinylglycine + L-Glutamate (R03916, EC 2.3.2.2). Catalysed by gamma-glutamyltranspeptidase / glutathione hydrolase: AABB31_21835.
R-S-Cysteinylglycine => S-Substituted L-cysteine + Glycine. R-S-Cysteinylglycine + H2O <=> S-Substituted L-cysteine + Glycine (R04951, EC 3.4.11.2). Catalysed by aminopeptidase N: pepN.
NADP+ => NADPH. Isocitrate + NADP+ <=> 2-Oxoglutarate + CO2 + NADPH + H+ (R00267, EC 1.1.1.42). Catalysed by isocitrate dehydrogenase: AABB31_16995.
NADP+ => NADPH. 6-Phospho-D-gluconate + NADP+ <=> D-Ribulose 5-phosphate + CO2 + NADPH + H+ (R01528, EC 1.1.1.44). Catalysed by 6-phosphogluconate dehydrogenase: gndA (AABB31_15450).
NADP+ => NADPH. beta-D-Glucose 6-phosphate + NADP+ <=> D-Glucono-1,5-lactone 6-phosphate + NADPH + H+ (R02736, EC 1.1.1.363, 1.1.1.49). Catalysed by glucose-6-phosphate 1-dehydrogenase: zwf (AABB31_16100).

[Modules complete in this genome]
Glutathione biosynthesis, glutamate => glutathione (M00118)
